# Nucleotide excision repair - Rhizosphaericola mali
KEGG pathway arac03420
Organism: Rhizosphaericola mali (Prokaryotes > Bacteria > Bacteroidota > Rhizosphaericola)
Genes are placed on KEGG's reference pathway by orthology. The organism may not use every step.
Class: Genetic Information Processing > Replication and repair

Nucleotide excision repair (NER) is a mechanism to recognize and repair bulky DNA damage caused by compounds, environmental carcinogens, and exposure to UV-light. In humans hereditary defects in the NER pathway are linked to at least three diseases: xeroderma pigmentosum (XP), Cockayne syndrome (CS), and trichothiodystrophy (TTD). The repair of damaged DNA involves at least 30 polypeptides within two different sub-pathways of NER known as transcription-coupled repair (TCR-NER) and global genome repair (GGR-NER). TCR refers to the expedited repair of lesions located in the actively transcribed strand of genes by RNA polymerase II (RNAP II). In GGR-NER the first step of damage recognition involves XPC-hHR23B complex together with XPE complex (in prokaryotes, uvrAB complex). The following steps of GGR-NER and TCR-NER are similar.

Genes:
mfd (E0W69_016245): transcription-repair coupling factor [K03723; EC 5.6.2.4]
uvrA (E0W69_015445): excinuclease ABC subunit UvrA [K03701]
uvrA (E0W69_018980): excinuclease ABC subunit A [K03701]
uvrB (E0W69_016415): excinuclease ABC subunit UvrB [K03702]
E0W69_012870: excinuclease ABC subunit C [K03703]
E0W69_002980: AAA family ATPase [K03657; EC 5.6.2.4]
polA (E0W69_018630): DNA polymerase I [K02335; EC 2.7.7.7]
ligA (E0W69_003420): DNA ligase (NAD(+)) LigA [K01972; EC 6.5.1.2]
